Protein biosynthesis > ribosome biogenesis > large ribosomal subunit (LSU) > LSU proteome > component RPP1
Eragrostis curvula, MapMan bin assignment (PLAZA 5.0)

Identifier: 17.1.2.1.46
Parent bin: Protein biosynthesis > ribosome biogenesis > large ribosomal subunit (LSU) > LSU proteome

Genes assigned to this bin (2):
- EJB05_10097
- EJB05_10110
